One subsystem of EMBL GEMs Sinorhizobium fredii NGR234, a genome-scale metabolic model of Sinorhizobium fredii NGR234: 5 reactions and 6 genes.
The model file names no subsystems; reactions are grouped by the subsystem or pathway that their identifiers have in BiGG, VMH, KEGG or MetaCyc, so a group may be only a fragment of its pathway.

reaction | equation | compartment | EC | gene rule | PMID
Acyl Carrier Protein Synthase | CoA + H2O -> 2 H+ + Pantetheine 4'-phosphate + Adenosine 3',5'-bisphosphate | cytosol | 3.6.1.- | YP_002826845.1 | -
5,10-methylenetetrahydrofolate reductase (FADH2) | FADH2 + H+ + 5,10-Methylenetetrahydrofolate -> 5-Methyltetrahydrofolate + FAD | cytosol | 1.7.99.5 | YP_002822563.1 or YP_002826362.1 | -
Phosphopantothenate-cysteine ligase | D-4'-Phosphopantothenate + CTP + L-Cysteine -> N-((R)-4-Phosphopantothenoyl)-L-cysteine + CDP + H+ + Phosphate | cytosol | 6.3.2.5 | YP_002828181.1 | -
Oxygen Independent coproporphyrinogen-III oxidase | 2 S-Adenosyl-L-methionine + Coproporphyrinogen III + 2 NADPH + 2 Ferredoxin (oxidized form 4:2) -> 2 CO2 + 2 5'-Deoxyadenosine + 2 H+ + 2 L-Methionine + 2 NADP+ + Protoporphyrinogen IX + 2 Ferredoxin (reduced form 4:2) | cytosol | - | YP_002824564.1 | -
2C-methyl-D-erythritol 2,4 cyclodiphosphate dehydratase | 2-C-methyl-D-erythritol 2,4-cyclodiphosphate + H+ + Ferredoxin (reduced form 4:2) -> 1-hydroxy-2-methyl-2-(E)-butenyl 4-diphosphate + H2O + Ferredoxin (oxidized form 4:2) | cytosol | - | YP_002827762.1 | -

Subsystem: Vitamins and Cofactor Biosynthesis